2026240.29 (emmamglass/ProbioticsAndWomensHealth): Pentose phosphate pathway
Organism: Klebsiella quasivariicola
26 reactions and 70 genes.
The model file names no subsystems; reactions are grouped by the subsystem or pathway that their identifiers have in BiGG, VMH, KEGG or MetaCyc, so a group may be only a fragment of its pathway.
Gene identifiers with a prefix, such as kqv:B8P98_01095, appear to be sequence matches in KEGG and can belong to other species.

- 2-keto-3-deoxygluconate + ATP <-> 2-Dehydro-3-deoxy-D-galactonate 6-phosphate + ADP + H+ in the cytosol. ATP:2-dehydro-3-deoxy-D-gluconate 6-phosphotransferase (EC 2.7.1.45), encoded by kqv:B8P98_01095 or kqv:B8P98_26945 or pse:NH8B_4087 or kpn:KPN_03876.
- Glycerate + ATP <-> 2-Phospho-D-glycerate + ADP + H+ in the cytosol. ATP:(R)-glycerate 2-phosphotransferase (EC 2.7.1.-, 2.7.1.165, 2.7.1.31), encoded by kqv:B8P98_16060 or kpv:KPNIH29_13230 or kpu:KP1_1369 or kqv:B8P98_03110 or kqv:B8P98_05440.
- D-Ribose + ATP <-> ribose-5-phosphate + ADP + H+ in the cytosol. Ribokinase (EC 2.7.1.15), encoded by mmaa:FR932_00285 or pmr:PMI1528 or mbj:KQ51_01759 or epe:CI789_18850 or klw:DA718_23965 or lne:FZC33_09500 or kpv:KPNIH29_13280 or pcib:F9282_09580 or sera:Ser39006_000710 or kqv:B8P98_27605 or vga:BSQ33_03655 or pvl:AOB99_08105 or sera:Ser39006_001455 or hals:D7D81_06820.
- ribose-5-phosphate <-> D-Ribulose5-phosphate in the cytosol. 5-phosphoribose isomerase (EC 5.3.1.6), encoded by hor:Hore_17930 or sde:Sde_0612 or afi:Acife_1013 or kpn:KPN_03349 or pcay:FRD00_24375 or kqv:B8P98_17605.
- 6-Phospho-D-gluconate + NADP <-> D-Ribulose5-phosphate + NADPH + CO2 in the cytosol. Phosphogluconate Dehydrogenase (Decarboxylating) (EC 1.1.1.351, 1.1.1.44), encoded by kvd:KR75_26340 or snu:SPNA45_01674 or mkr:MKOR_00050.
- D-Ribulose5-phosphate <-> D-Xylulose5-phosphate in the cytosol. Erythrose-4-Phosphate Epimerase (EC 5.1.3.1), encoded by kpe:KPK_0359.
- alpha-D-Ribose 5-phosphate + D-Xylulose5-phosphate <-> Sedoheptulose7-phosphate + Glyceraldehyde3-phosphate in the cytosol. Transketolase (EC 2.2.1.1), encoded by kpn:KPN_03357 or apv:Apar_0129 or gqu:AWC35_02105 or kqv:B8P98_19465 or kpx:PMK1_03466 or kqv:B8P98_19470 or kqu:AVR78_11635 or kqv:B8P98_07445.
- D-Xylulose5-phosphate + D-Erythrose4-phosphate <-> Glyceraldehyde3-phosphate + 6-O-phosphonato-beta-D-fructofuranose in the cytosol. D-Fructose 6-phosphate:D-glyceraldehyde-3-phosphate glycolaldehyde transferase (EC 2.2.1.1), encoded by kpn:KPN_03357 or apv:Apar_0129 or gqu:AWC35_02105 or kqv:B8P98_19465 or kpx:PMK1_03466 or kqv:B8P98_19470 or kqu:AVR78_11635 or kqv:B8P98_07445.
- Glyceraldehyde3-phosphate + Sedoheptulose7-phosphate <-> D-fructose-6-phosphate + D-Erythrose4-phosphate in the cytosol. Transaldolase (EC 2.2.1.2), encoded by csq:CSCA_4029 or kqv:B8P98_17600 or kqv:B8P98_23765 or kqv:B8P98_07450.
- deoxyribose-5-phosphate <-> Acetaldehyde + Glyceraldehyde3-phosphate in the cytosol. 2-Deoxy-D-Ribose-5-Phosphate Acetaldehyde-Lyase (D-Glyceraldehyde-3-Phosphate-Forming) (EC 4.1.2.4), encoded by koc:AB185_11930 or tid:Thein_0176 or kqu:AVR78_08100.
- 2-Keto-3-deoxy-6-phosphogluconate <-> Pyruvate + Glyceraldehyde3-phosphate in the cytosol. 2-Dehydro-3-Deoxy-D-Gluconate-6-Phosphate D-Glyceraldehyde-3-Phosphate-Lyase (EC 4.1.2.-, 4.1.2.14), encoded by str:Sterm_3865 or kpn:KPN_02365.
- ATP + ribose-5-phosphate <-> AMP + H+ + PRPP in the cytosol. 5-phosphoribose pyrophosphorylase (EC 2.7.6.1), encoded by kpp:A79E_1996.
- Ribose 1,5-bisphosphate + ATP + H+ <-> ADP + PRPP in the cytosol. ATP:ribose-1,5-bisphosphate phosphotransferase (EC 2.7.4.23), encoded by kqv:B8P98_25745.
- Ribose 1-phosphate <-> alpha-D-Ribose 5-phosphate in the cytosol. Phosphoglucomutase (EC 5.4.2.2, 5.4.2.7), encoded by kqv:B8P98_23915 or kpn:KPN_00711 or stur:STURON_00823 or koc:AB185_03430.
- deoxyribose-1-phosphate <-> deoxyribose-5-phosphate in the cytosol. 2-Deoxy-D-ribose 1-phosphate 1,5-phosphomutase (EC 5.4.2.7), encoded by kqv:B8P98_23915.
- deoxyribose-5-phosphate + ADP + H+ <-> Thyminose + ATP in the cytosol. Deoxyribokinase (EC 2.7.1.15), encoded by mmaa:FR932_00285 or pmr:PMI1528 or mbj:KQ51_01759 or epe:CI789_18850 or klw:DA718_23965 or lne:FZC33_09500 or kpv:KPNIH29_13280 or pcib:F9282_09580 or sera:Ser39006_000710 or kqv:B8P98_27605 or vga:BSQ33_03655 or pvl:AOB99_08105 or sera:Ser39006_001455 or hals:D7D81_06820.
- Q + ALPHA-D-GLUCOSE <-> Gluconolactone + QH2 in the cytosol. D-glucose:ubiquinone oxidoreductase (EC 1.1.5.2), encoded by kqv:B8P98_23065 or hma:pNG7073.
- Gluconolactone + H2O <-> GLCN + H+ in the cytosol. D-Glucono-1,5-lactone lactonohydrolase (EC 3.1.1.17), encoded by kqv:B8P98_00665.
- FAD + GLCN <-> 2-Dehydro-D-gluconate + FADH2 in the cytosol. D-Gluconate:(acceptor) 2-oxidoreductase (EC 1.1.99.3), encoded by kpu:KP1_3158 or kpm:KPHS_30630.
- NADP + GLCN <-> 2-Dehydro-D-gluconate + NADPH + H+ in the cytosol. D-Gluconate:Nadp+ 2-Oxidoreductase (EC 1.1.1.215), encoded by kqv:B8P98_01085.
- ATP + GLCN <-> ADP + H+ + 6-Phospho-D-gluconate in the cytosol. Gluconokinase (EC 2.7.1.12), encoded by kqv:B8P98_23570 or kva:Kvar_0299.
- 6-phospho-D-glucono-1-5-lactone + H2O <-> H+ + 6-Phospho-D-gluconate in the cytosol. 6-Phosphogluconolactonase (EC 3.1.1.31), encoded by kqv:B8P98_19770 or kpe:KPK_5022 or kqv:B8P98_02650.
- 6-Phospho-D-gluconate -> H2O + 2-Dehydro-3-deoxy-D-galactonate 6-phosphate in the cytosol. 6-Phospho-D-gluconate hydro-lyase(2-dehydro-3-deoxy-6-phospho-D-gluconate-forming) (EC 4.2.1.12), encoded by kqv:B8P98_10495.
- NADP + beta-D-Glucose <-> NADPH + H+ + Gluconolactone in the cytosol. beta-D-Glucose:NADP+ 1-oxoreductase (EC 1.1.1.119, 1.1.1.47), encoded by mjl:Mjls_2683.
- NAD + beta-D-Glucose <-> NADH + H+ + Gluconolactone in the cytosol. beta-D-Glucose:NAD+ 1-oxoreductase (EC 1.1.1.118, 1.1.1.47), encoded by mjl:Mjls_2683.
- NADP + beta-D-Glucose 6-phosphate <-> NADPH + H+ + 6-phospho-D-glucono-1-5-lactone in the cytosol. 6-phosphoglucose dehydrogenase (EC 1.1.1.49), encoded by kqv:B8P98_10490.

Genes: kqv:B8P98_01095, kqv:B8P98_26945, pse:NH8B_4087, kpn:KPN_03876, kqv:B8P98_16060, kpv:KPNIH29_13230, kpu:KP1_1369, kqv:B8P98_03110, kqv:B8P98_05440, mmaa:FR932_00285, pmr:PMI1528, mbj:KQ51_01759, epe:CI789_18850, klw:DA718_23965, lne:FZC33_09500, kpv:KPNIH29_13280, pcib:F9282_09580, sera:Ser39006_000710, kqv:B8P98_27605, vga:BSQ33_03655, pvl:AOB99_08105, sera:Ser39006_001455, hals:D7D81_06820, kpn:KPN_03357, apv:Apar_0129, gqu:AWC35_02105, kqv:B8P98_19465, kpx:PMK1_03466, kqv:B8P98_19470, kqu:AVR78_11635, kqv:B8P98_07445, kvd:KR75_26340, snu:SPNA45_01674, mkr:MKOR_00050, kqv:B8P98_19770, kpe:KPK_5022, kqv:B8P98_02650, csq:CSCA_4029, kqv:B8P98_17600, kqv:B8P98_23765, kqv:B8P98_07450, koc:AB185_11930, tid:Thein_0176, kqu:AVR78_08100, hor:Hore_17930, sde:Sde_0612, afi:Acife_1013, kpn:KPN_03349, pcay:FRD00_24375, kqv:B8P98_17605, kqv:B8P98_00665, kpu:KP1_3158, kpm:KPHS_30630, kqv:B8P98_25745, kpe:KPK_0359, kqv:B8P98_23570, kva:Kvar_0299, kqv:B8P98_23915, kpn:KPN_00711, stur:STURON_00823, koc:AB185_03430, kqv:B8P98_01085, str:Sterm_3865, kpn:KPN_02365, kpp:A79E_1996, kqv:B8P98_23065, hma:pNG7073, kqv:B8P98_10490, mjl:Mjls_2683, kqv:B8P98_10495